Lysine biosynthesis in Hymenobacter glacialis CCM 8648
Subsystem of EMBL GEMs Hymenobacter glacialis CCM 8648, a genome-scale metabolic model of Hymenobacter glacialis CCM 8648. It holds 3 reactions and 2 genes.
The model file names no subsystems; reactions are grouped by the subsystem or pathway that their identifiers have in BiGG, VMH, KEGG or MetaCyc, so a group may be only a fragment of its pathway.

- Acetyl-CoA + H2O + 2,3,4,5-Tetrahydrodipicolinate -> Coenzyme A + N-Acetyl-L-2-amino-6-oxopimelate in the cytosol. L-2,3,4,5-tetrahydrodipicolinate N2-acetyltransferase (EC 2.3.1.89), encoded by WP_070732507.1.
- L-Glutamate + N-Acetyl-L-2-amino-6-oxopimelate <-> 2-Oxoglutarate + N6-Acetyl-LL-2,6-diaminoheptanedioate in the cytosol. E N-acetyl-L,L-diaminopimelate aminotransferase (EC 2.6.1.-), encoded by WP_070735386.1.
- H2O + N6-Acetyl-LL-2,6-diaminoheptanedioate <-> LL-2,6-Diaminoheptanedioate + Acetate in the cytosol. N-acetyl-L,L-diaminopimelate deacetylase (EC 3.5.1.47), no gene assigned.

Genes: WP_070735386.1, WP_070732507.1